Pathway: Purine metabolism - Deinococcus maricopensis
KEGG pathway dmr00230
Organism: Deinococcus maricopensis (Prokaryotes > Bacteria > Deinococcota > Deinococcus)
Genes are placed on KEGG's reference pathway by orthology. The organism may not use every step.
Class: Metabolism > Nucleotide metabolism

## De novo purine biosynthesis, PRPP + glutamine => IMP (module M00048, complete in this genome)
Step 1: 5-Phospho-alpha-D-ribose 1-diphosphate + L-Glutamine => 5-Phosphoribosylamine. 5-Phosphoribosylamine + Diphosphate + L-Glutamate <=> L-Glutamine + 5-Phospho-alpha-D-ribose 1-diphosphate + H2O (R01072, EC 2.4.2.14). Catalysed by amidophosphoribosyltransferase: Deima_2780.
Step 2: 5-Phosphoribosylamine => 5'-Phosphoribosylglycinamide. ATP + 5-Phosphoribosylamine + Glycine <=> ADP + Orthophosphate + 5'-Phosphoribosylglycinamide (R04144, EC 6.3.4.13). Catalysed by phosphoribosylamine---glycine ligase: Deima_2047.
Step 3: 5'-Phosphoribosylglycinamide => 5'-Phosphoribosyl-N-formylglycinamide. 10-Formyltetrahydrofolate + 5'-Phosphoribosylglycinamide <=> Tetrahydrofolate + 5'-Phosphoribosyl-N-formylglycinamide (R04325, EC 2.1.2.2). Catalysed by phosphoribosylglycinamide formyltransferase 1: Deima_2048.
Step 4: 5'-Phosphoribosyl-N-formylglycinamide => 2-(Formamido)-N1-(5'-phosphoribosyl)acetamidine. ATP + 5'-Phosphoribosyl-N-formylglycinamide + L-Glutamine + H2O <=> ADP + Orthophosphate + 2-(Formamido)-N1-(5'-phosphoribosyl)acetamidine + L-Glutamate (R04463, EC 6.3.5.3). Catalysed by phosphoribosylformylglycinamidine synthase subunit PurS: Deima_2776; phosphoribosylformylglycinamidine synthase subunit PurQ / glutaminase: Deima_2777; phosphoribosylformylglycinamidine synthase subunit PurL: Deima_2779.
Step 5: 2-(Formamido)-N1-(5'-phosphoribosyl)acetamidine => Aminoimidazole ribotide. ATP + 2-(Formamido)-N1-(5'-phosphoribosyl)acetamidine <=> ADP + Orthophosphate + Aminoimidazole ribotide (R04208, EC 6.3.3.1). Catalysed by phosphoribosylformylglycinamidine cyclo-ligase: Deima_1334.
Step 6: Aminoimidazole ribotide => 5-Carboxyamino-1-(5-phospho-D-ribosyl)imidazole. ATP + Aminoimidazole ribotide + HCO3- <=> ADP + Orthophosphate + 5-Carboxyamino-1-(5-phospho-D-ribosyl)imidazole (R07404, EC 6.3.4.18). Catalysed by 5-(carboxyamino)imidazole ribonucleotide synthase: Deima_3175.
Step 7: 5-Carboxyamino-1-(5-phospho-D-ribosyl)imidazole <=> 1-(5-Phospho-D-ribosyl)-5-amino-4-imidazolecarboxylate (R07405, EC 5.4.99.18). Catalysed by 5-(carboxyamino)imidazole ribonucleotide mutase: Deima_2666, Deima_3174.
Step 8: 1-(5-Phospho-D-ribosyl)-5-amino-4-imidazolecarboxylate <=> 1-(5'-Phosphoribosyl)-5-amino-4-(N-succinocarboxamide)-imidazole. ATP + 1-(5-Phospho-D-ribosyl)-5-amino-4-imidazolecarboxylate + L-Aspartate <=> ADP + Orthophosphate + 1-(5'-Phosphoribosyl)-5-amino-4-(N-succinocarboxamide)-imidazole (R04591, EC 6.3.2.6). Catalysed by phosphoribosylaminoimidazole-succinocarboxamide synthase: Deima_2775.
Step 9: 1-(5'-Phosphoribosyl)-5-amino-4-(N-succinocarboxamide)-imidazole <=> 1-(5'-Phosphoribosyl)-5-amino-4-imidazolecarboxamide. 1-(5'-Phosphoribosyl)-5-amino-4-(N-succinocarboxamide)-imidazole <=> Fumarate + 1-(5'-Phosphoribosyl)-5-amino-4-imidazolecarboxamide (R04559, EC 4.3.2.2). Catalysed by adenylosuccinate lyase: Deima_2606.
Step 10: 1-(5'-Phosphoribosyl)-5-amino-4-imidazolecarboxamide => 1-(5'-Phosphoribosyl)-5-formamido-4-imidazolecarboxamide. 10-Formyltetrahydrofolate + 1-(5'-Phosphoribosyl)-5-amino-4-imidazolecarboxamide <=> Tetrahydrofolate + 1-(5'-Phosphoribosyl)-5-formamido-4-imidazolecarboxamide (R04560, EC 2.1.2.3). Catalysed by phosphoribosylaminoimidazolecarboxamide formyltransferase / IMP cyclohydrolase: Deima_1904.
Step 11: 1-(5'-Phosphoribosyl)-5-formamido-4-imidazolecarboxamide <=> IMP. IMP + H2O <=> 1-(5'-Phosphoribosyl)-5-formamido-4-imidazolecarboxamide (R01127, EC 3.5.4.10). Catalysed by phosphoribosylaminoimidazolecarboxamide formyltransferase / IMP cyclohydrolase: Deima_1904.

## Guanine ribonucleotide biosynthesis, IMP => GDP,GTP (module M00050, complete in this genome)
Step 1: IMP => Xanthosine 5'-phosphate. IMP + NAD+ + H2O <=> Xanthosine 5'-phosphate + NADH + H+ (R01130, EC 1.1.1.205). Catalysed by IMP dehydrogenase: Deima_1277.
Step 2: Xanthosine 5'-phosphate => GMP. ATP + Xanthosine 5'-phosphate + Ammonia <=> AMP + Diphosphate + GMP (R01230, EC 6.3.5.2). Catalysed by GMP synthase (glutamine-hydrolysing): Deima_1639. Alternatively: ATP + Xanthosine 5'-phosphate + L-Glutamine + H2O <=> AMP + Diphosphate + GMP + L-Glutamate (R01231, EC 6.3.5.2). Catalysed by GMP synthase (glutamine-hydrolysing): Deima_1639.
Step 3: GMP <=> GDP. ATP + GMP <=> ADP + GDP (R00332, EC 2.7.4.8). Catalysed by guanylate kinase: Deima_0531.
Step 4: GDP <=> GTP. ATP + GDP <=> ADP + GTP (R00330, EC 2.7.4.6). Catalysed by nucleoside-diphosphate kinase: Deima_3075.

## Adenine ribonucleotide biosynthesis, IMP => ADP,ATP (module M00049, complete in this genome)
Step 1: IMP => N6-(1,2-Dicarboxyethyl)-AMP. GTP + IMP + L-Aspartate <=> GDP + Orthophosphate + N6-(1,2-Dicarboxyethyl)-AMP (R01135, EC 6.3.4.4). Catalysed by adenylosuccinate synthase: Deima_0458.
Step 2: N6-(1,2-Dicarboxyethyl)-AMP => AMP. N6-(1,2-Dicarboxyethyl)-AMP <=> Fumarate + AMP (R01083, EC 4.3.2.2). Catalysed by adenylosuccinate lyase: Deima_2606.
Step 3: AMP <=> ADP. ATP + AMP <=> 2 ADP (R00127, EC 2.7.4.3). Catalysed by adenylate kinase: Deima_2919.
Step 4: ADP <=> ATP. ATP + NDP <=> ADP + Nucleoside triphosphate (R00331, EC 2.7.4.6). Catalysed by nucleoside-diphosphate kinase: Deima_3075.

## Deoxyribonucleotide biosynthesis, ADP/GDP/CDP/UDP => dATP/dGTP/dCTP/dUTP (module M00053, partly present)
Step 1: ADP => dADP. dADP + Thioredoxin disulfide + H2O <=> Thioredoxin + ADP (R02017, EC 1.17.4.1). Catalysed by ribonucleoside-diphosphate reductase alpha chain: Deima_0052.
Step 2: dADP <=> dATP. ATP + dADP <=> ADP + dATP (R01137, EC 2.7.4.6). Catalysed by nucleoside-diphosphate kinase: Deima_3075.
Step 3: New starting compound: GDP => dGDP. dGDP + Thioredoxin disulfide + H2O <=> GDP + Thioredoxin (R02019, EC 1.17.4.1). Catalysed by ribonucleoside-diphosphate reductase alpha chain: Deima_0052.
Step 4: dGDP <=> dGTP. ATP + dGDP <=> ADP + dGTP (R01857, EC 2.7.4.6). Catalysed by nucleoside-diphosphate kinase: Deima_3075.
Step 5: New starting compound: CDP => dCDP. dCDP + Thioredoxin disulfide + H2O <=> Thioredoxin + CDP (R02024, EC 1.17.4.1). Catalysed by ribonucleoside-diphosphate reductase alpha chain: Deima_0052.
Step 6: dCDP => dCTP. ATP + dCDP <=> ADP + dCTP (R02326, EC 2.7.4.6). Catalysed by nucleoside-diphosphate kinase: Deima_3075.
Step 7: New starting compound: UDP => dUDP. dUDP + Thioredoxin disulfide + H2O <=> Thioredoxin + UDP (R02018, EC 1.17.4.1). Catalysed by ribonucleoside-diphosphate reductase alpha chain: Deima_0052.
Step 8: dUDP => dUTP. ATP + dUDP <=> ADP + dUTP (R02331, EC 2.7.4.6). Catalysed by nucleoside-diphosphate kinase: Deima_3075.

## Adenine ribonucleotide degradation, AMP => Urate (module M00958, partly present)
Step 1: AMP => IMP. Reaction R00181. No gene is listed for this step.
Step 2: IMP => Inosine. IMP + H2O <=> Inosine + Orthophosphate (R01126, EC 3.1.3.5). Catalysed by 5'-nucleotidase: Deima_2551; 5'/3'-nucleotidase: Deima_2962; 5'-nucleotidase / UDP-sugar diphosphatase: Deima_1160.
Step 3: From the substrate of step 1: AMP => Adenosine. AMP + H2O <=> Adenosine + Orthophosphate (R00183, EC 3.1.3.5). Catalysed by 5'-nucleotidase: Deima_2551; 5'/3'-nucleotidase: Deima_2962; 5'-nucleotidase / UDP-sugar diphosphatase: Deima_1160.
Step 4: Adenosine => Inosine. Adenosine + H2O <=> Inosine + Ammonia (R01560, EC 3.5.4.4). Catalysed by purine-nucleoside/S-methyl-5'-thioadenosine phosphorylase / adenosine deaminase: Deima_0024.
Step 5: Inosine <=> Hypoxanthine. Inosine + Orthophosphate <=> Hypoxanthine + alpha-D-Ribose 1-phosphate (R01863, EC 2.4.2.1). Catalysed by purine-nucleoside phosphorylase: Deima_1956, Deima_1773; purine-nucleoside/S-methyl-5'-thioadenosine phosphorylase / adenosine deaminase: Deima_0024.
Step 6: Hypoxanthine => Xanthine. Reaction R01768 or R01769. No gene is listed for this step.
Step 7: Xanthine => Urate. Reaction R02103 or R02107. No gene is listed for this step.

## Guanine ribonucleotide degradation, GMP => Urate (module M00959, partly present)
Step 1: GMP => Guanosine. GMP + H2O <=> Guanosine + Orthophosphate (R01227, EC 3.1.3.5). Catalysed by 5'-nucleotidase: Deima_2551; 5'/3'-nucleotidase: Deima_2962; 5'-nucleotidase / UDP-sugar diphosphatase: Deima_1160.
Step 2: Guanosine <=> Guanine. Guanosine + Orthophosphate <=> Guanine + alpha-D-Ribose 1-phosphate (R02147, EC 2.4.2.1). Catalysed by purine-nucleoside phosphorylase: Deima_1956, Deima_1773; purine-nucleoside/S-methyl-5'-thioadenosine phosphorylase / adenosine deaminase: Deima_0024.
Step 3: Guanine => Xanthine. Guanine + H2O <=> Xanthine + Ammonia (R01676, EC 3.5.4.3). Catalysed by guanine deaminase: Deima_2662.
Step 4: Xanthine => Urate. Reaction R02103 or R02107. No gene is listed for this step.

## Further reactions
  D-Ribose 5-phosphate => 5-Phospho-alpha-D-ribose 1-diphosphate. ATP + D-Ribose 5-phosphate <=> AMP + 5-Phospho-alpha-D-ribose 1-diphosphate (R01049, EC 2.7.6.1). Catalysed by ribose-phosphate pyrophosphokinase: Deima_2275.
  1-(5'-Phosphoribosyl)-5-amino-4-imidazolecarboxamide <=> 5-Amino-4-imidazolecarboxyamide. 1-(5'-Phosphoribosyl)-5-amino-4-imidazolecarboxamide + Diphosphate <=> 5-Amino-4-imidazolecarboxyamide + 5-Phospho-alpha-D-ribose 1-diphosphate (R04378, EC 2.4.2.7). Catalysed by adenine phosphoribosyltransferase: Deima_2632, Deima_2633.
  Adenine => Hypoxanthine. Adenine + H2O <=> Hypoxanthine + Ammonia (R01244, EC 3.5.4.2). Catalysed by adenine deaminase: Deima_3232.
  Hypoxanthine => IMP. IMP + Diphosphate <=> Hypoxanthine + 5-Phospho-alpha-D-ribose 1-diphosphate (R01132, EC 2.4.2.8). Catalysed by hypoxanthine phosphoribosyltransferase: Deima_1745.
  Adenine <=> Deoxyadenosine. Deoxyadenosine + Orthophosphate <=> Adenine + 2-Deoxy-D-ribose 1-phosphate (R02557, EC 2.4.2.1). Catalysed by purine-nucleoside phosphorylase: Deima_1956, Deima_1773.
  Deoxyadenosine => dAMP. ATP + Deoxyadenosine <=> ADP + dAMP (R02089, EC 2.7.1.76). Catalysed by deoxyadenosine/deoxycytidine kinase: Deima_2822.
  dAMP <=> dADP. ATP + dAMP <=> ADP + dADP (R01547, EC 2.7.4.3). Catalysed by adenylate kinase: Deima_2919.
  dAMP <=> Deoxyadenosine. dAMP + H2O <=> Deoxyadenosine + Orthophosphate (R02088, EC 3.1.3.5). Catalysed by 5'-nucleotidase: Deima_2551; 5'/3'-nucleotidase: Deima_2962; 5'-nucleotidase / UDP-sugar diphosphatase: Deima_1160.
  Deoxyinosine <=> Hypoxanthine. Deoxyinosine + Orthophosphate <=> Hypoxanthine + 2-Deoxy-D-ribose 1-phosphate (R02748, EC 2.4.2.1). Catalysed by purine-nucleoside phosphorylase: Deima_1956, Deima_1773.
  AMP <=> Adenine. AMP + Diphosphate <=> Adenine + 5-Phospho-alpha-D-ribose 1-diphosphate (R00190, EC 2.4.2.7). Catalysed by adenine phosphoribosyltransferase: Deima_2632, Deima_2633.
  Adenosine <=> Adenine. Adenosine + Orthophosphate <=> Adenine + alpha-D-Ribose 1-phosphate (R01561, EC 2.4.2.1). Catalysed by purine-nucleoside phosphorylase: Deima_1956, Deima_1773; purine-nucleoside/S-methyl-5'-thioadenosine phosphorylase / adenosine deaminase: Deima_0024.
  Xanthine => Xanthosine 5'-phosphate. Xanthosine 5'-phosphate + Diphosphate <=> Xanthine + 5-Phospho-alpha-D-ribose 1-diphosphate (R02142, EC 2.4.2.8). Catalysed by hypoxanthine phosphoribosyltransferase: Deima_1745.
  Xanthosine 5'-phosphate => Xanthosine. Xanthosine 5'-phosphate + H2O <=> Xanthosine + Orthophosphate (R02719, EC 3.1.3.5). Catalysed by 5'-nucleotidase: Deima_2551; 5'/3'-nucleotidase: Deima_2962; 5'-nucleotidase / UDP-sugar diphosphatase: Deima_1160.
  Xanthosine <=> Xanthine. Xanthosine + Orthophosphate <=> Xanthine + alpha-D-Ribose 1-phosphate (R02297, EC 2.4.2.1). Catalysed by purine-nucleoside phosphorylase: Deima_1956, Deima_1773.
  P1,P4-Bis(5'-adenosyl)tetraphosphate => ATP. P1,P4-Bis(5'-adenosyl)tetraphosphate + H2O <=> ATP + AMP (R00184, EC 3.6.1.61). Catalysed by diadenosine hexaphosphate hydrolase (ATP-forming): Deima_2556.
  Guanine => GMP. GMP + Diphosphate <=> Guanine + 5-Phospho-alpha-D-ribose 1-diphosphate (R01229, EC 2.4.2.8). Catalysed by hypoxanthine phosphoribosyltransferase: Deima_1745.
  dGTP => dGMP. dGTP + H2O <=> dGMP + Diphosphate (R01855, EC 3.6.1.-). Catalysed by XTP/dITP diphosphohydrolase: Deima_2415.
  dGMP <=> Deoxyguanosine. dGMP + H2O <=> Deoxyguanosine + Orthophosphate (R01968, EC 3.1.3.5). Catalysed by 5'-nucleotidase: Deima_2551; 5'/3'-nucleotidase: Deima_2962; 5'-nucleotidase / UDP-sugar diphosphatase: Deima_1160.
  dGMP <=> dGDP. ATP + dGMP <=> ADP + dGDP (R02090, EC 2.7.4.8). Catalysed by guanylate kinase: Deima_0531.
  N6-Succino-2-amino-2'-deoxyadenylate => dZMP. N6-Succino-2-amino-2'-deoxyadenylate <=> dZMP + Fumarate (R12851, EC 4.3.2.2). Catalysed by adenylosuccinate lyase: Deima_2606.
  dZMP => dZDP. dZMP + ATP <=> dZDP + ADP (R12852, EC 2.7.4.8). Catalysed by guanylate kinase: Deima_0531.
  dZDP => dZTP. dZDP + ATP <=> dZTP + ADP (R12853, EC 2.7.4.6). Catalysed by nucleoside-diphosphate kinase: Deima_3075.
  Deoxyguanosine <=> Guanine. Deoxyguanosine + Orthophosphate <=> Guanine + 2-Deoxy-D-ribose 1-phosphate (R01969, EC 2.4.2.1). Catalysed by purine-nucleoside phosphorylase: Deima_1956, Deima_1773.
  dGTP => Deoxyguanosine. dGTP + H2O <=> Deoxyguanosine + Triphosphate (R01856, EC 3.1.5.1). Catalysed by dGTPase: Deima_0839, Deima_2338.
  GTP => Guanosine 3'-diphosphate 5'-triphosphate. ATP + GTP <=> AMP + Guanosine 3'-diphosphate 5'-triphosphate (R00429, EC 2.7.6.5). Catalysed by GTP diphosphokinase / guanosine-3',5'-bis(diphosphate) 3'-diphosphatase: Deima_1531.
  Guanosine 3'-diphosphate 5'-triphosphate <=> Guanosine 3',5'-bis(diphosphate). Guanosine 3'-diphosphate 5'-triphosphate + H2O <=> Guanosine 3',5'-bis(diphosphate) + Orthophosphate (R03409, EC 3.6.1.11, 3.6.1.40). Catalysed by exopolyphosphatase / guanosine-5'-triphosphate,3'-diphosphate pyrophosphatase: Deima_3202.
  Guanosine 3',5'-bis(diphosphate) <=> GDP. Guanosine 3',5'-bis(diphosphate) + H2O <=> GDP + Diphosphate (R00336, EC 3.1.7.2). Catalysed by GTP diphosphokinase / guanosine-3',5'-bis(diphosphate) 3'-diphosphatase: Deima_1531.
  IDP <=> ITP. ATP + IDP <=> ADP + ITP (R00722, EC 2.7.4.6). Catalysed by nucleoside-diphosphate kinase: Deima_3075.
  ITP => IMP. ITP + H2O <=> IMP + Diphosphate (R00720, EC 3.6.1.66). Catalysed by XTP/dITP diphosphohydrolase: Deima_2415.
  ADP-ribose => D-Ribose 5-phosphate. ADP-ribose + H2O <=> AMP + D-Ribose 5-phosphate (R01054, EC 3.6.1.13, 3.6.1.-). Catalysed by ADP-ribose diphosphatase: Deima_1642, Deima_3088.
  alpha-D-Ribose 1-phosphate <=> D-Ribose 5-phosphate (R01057, EC 5.4.2.2, 5.4.2.7). Catalysed by phosphoglucomutase: Deima_1394; phosphopentomutase: Deima_1476.
  XTP => Xanthosine 5'-phosphate. XTP + H2O <=> Xanthosine 5'-phosphate + Diphosphate (R02720, EC 3.6.1.66). Catalysed by XTP/dITP diphosphohydrolase: Deima_2415.
  dIDP <=> dITP. ATP + dIDP <=> ADP + dITP (R03530, EC 2.7.4.6). Catalysed by nucleoside-diphosphate kinase: Deima_3075.
  dITP => 2'-Deoxyinosine 5'-phosphate. dITP + H2O <=> 2'-Deoxyinosine 5'-phosphate + Diphosphate (R03531, EC 3.6.1.66). Catalysed by XTP/dITP diphosphohydrolase: Deima_2415.
  2',3'-Cyclic AMP => 3'-AMP. 2',3'-Cyclic AMP + H2O <=> 3'-AMP (R03537, EC 3.1.4.16). Catalysed by 2',3'-cyclic-nucleotide 2'-phosphodiesterase / 3'-nucleotidase: Deima_2287; 2',3'-cyclic-nucleotide 2'-phosphodiesterase / phosphoenolpyruvate phosphatase: Deima_2074.
  3'-AMP => Adenosine. 3'-AMP + H2O <=> Adenosine + Orthophosphate (R01562, EC 3.1.3.6). Catalysed by 2',3'-cyclic-nucleotide 2'-phosphodiesterase / 3'-nucleotidase: Deima_2287; 5'/3'-nucleotidase: Deima_2962.
  2',3'-Cyclic GMP => Guanosine 3'-phosphate. 2',3'-Cyclic GMP + H2O <=> Guanosine 3'-phosphate (R05135, EC 3.1.4.16). Catalysed by 2',3'-cyclic-nucleotide 2'-phosphodiesterase / 3'-nucleotidase: Deima_2287; 2',3'-cyclic-nucleotide 2'-phosphodiesterase / phosphoenolpyruvate phosphatase: Deima_2074.
  Guanosine 3'-phosphate => Guanosine. Guanosine 3'-phosphate + H2O <=> Guanosine + Orthophosphate (R02148, EC 3.1.3.6). Catalysed by 2',3'-cyclic-nucleotide 2'-phosphodiesterase / 3'-nucleotidase: Deima_2287; 5'/3'-nucleotidase: Deima_2962.
  Sulfate => Adenylyl sulfate. ATP + Sulfate <=> Diphosphate + Adenylyl sulfate (R00529, EC 2.7.7.4). Catalysed by sulfate adenylyltransferase: Deima_1934.
  Adenylyl sulfate => 3'-Phosphoadenylyl sulfate. ATP + Adenylyl sulfate <=> ADP + 3'-Phosphoadenylyl sulfate (R00509, EC 2.7.1.25). Catalysed by adenylylsulfate kinase: Deima_1932.

## Modules complete in this genome
  De novo purine biosynthesis, PRPP + glutamine => IMP (M00048)
  Adenine ribonucleotide biosynthesis, IMP => ADP,ATP (M00049)
  Guanine ribonucleotide biosynthesis, IMP => GDP,GTP (M00050)
  PRPP biosynthesis, ribose-5P => PRPP (M00005)
